# Redox homeostasis > tocopherol biosynthesis

Organism: Sorghum bicolor
Source: MapMan bin assignment (PLAZA 5.0)

Redox homeostasis > tocopherol biosynthesis > 4-hydroxyphenylpyruvate dioxygenase (HPPD) (3):
LOC8084603, LOC8077168, Sobic.002G105600

Redox homeostasis > tocopherol biosynthesis > homogentisate phytyltransferase (VTE2/HPT) (2):
LOC8058455 LOC8069332

Redox homeostasis > tocopherol biosynthesis > MPBQ-methyltransferase (VTE3) (2):
LOC8071468 LOC8071470

Redox homeostasis > tocopherol biosynthesis > tocopherol cyclase (VTE1/TC) (1):
- LOC8060379 (probable tocopherol cyclase, chloroplastic)

Redox homeostasis > tocopherol biosynthesis > gamma-tocopherol methyltransferase (VTE4/TMT) (3):
- LOC8067143 (probable tocopherol O-methyltransferase, chloroplastic)
- LOC8073167 (probable tocopherol O-methyltransferase, chloroplastic)
- LOC8079111 (probable tocopherol O-methyltransferase, chloroplastic)

Redox homeostasis > tocopherol biosynthesis > phytol kinase (VTE5) (4):
- LOC8070303 (probable phytol kinase, chloroplastic)
- LOC8055486 (probable phytol kinase 2, chloroplastic)
- LOC8085428 (probable phytol kinase 2, chloroplastic)
- LOC8079965 (probable phytol kinase 2, chloroplastic)

Redox homeostasis > tocopherol biosynthesis > phytyl-phosphate kinase (VTE6) (1):
- LOC8062116 (protein VTE6, chloroplastic)

Identifier: 10.6
Parent bin: Redox homeostasis
Child terms with annotated genes: Redox homeostasis > tocopherol biosynthesis > 4-hydroxyphenylpyruvate dioxygenase (HPPD) (3); Redox homeostasis > tocopherol biosynthesis > homogentisate phytyltransferase (VTE2/HPT) (2); Redox homeostasis > tocopherol biosynthesis > MPBQ-methyltransferase (VTE3) (2); Redox homeostasis > tocopherol biosynthesis > tocopherol cyclase (VTE1/TC) (1); Redox homeostasis > tocopherol biosynthesis > gamma-tocopherol methyltransferase (VTE4/TMT) (3); Redox homeostasis > tocopherol biosynthesis > phytol kinase (VTE5) (4); Redox homeostasis > tocopherol biosynthesis > phytyl-phosphate kinase (VTE6) (1)
